Organism: Phaetusa simplex. Proteins placed by automatic annotation (unreviewed entries).

Member: succinate-semialdehyde dehydrogenase (NAD(+)) (EC 1.2.1.24); succinate-semialdehyde dehydrogenase [NAD(P)(+)] (EC 1.2.1.16). Genes: Aldh5a1 (PHASIM_R06911, A0A7L4ATT8)
  succinate semialdehyde + NAD(+) + H2O = succinate + NADH + 2 H(+) [RHEA:13217]

Pathway: 4-aminobutanoate degradation (amino-acid degradation) in Phaetusa simplex.
